Organism: Medicago truncatula
Source: MapMan bin assignment (PLAZA 5.0)

C1-class protease (30):
Medtr1g018840, Medtr1g023210, Medtr1g094135, Medtr1g107550, Medtr2g015840, Medtr2g064475, Medtr2g066980, Medtr2g067560, Medtr2g067900, Medtr2g075830, Medtr2g083930, Medtr3g075390, Medtr3g102220, Medtr3g112430, Medtr3g116080, Medtr4g047610, Medtr4g071060, Medtr4g079470, Medtr4g079770, Medtr4g079800, Medtr4g080360, Medtr4g080700, Medtr4g080730, Medtr4g094918, Medtr4g104370,
Medtr4g107930, Medtr4g125300, Medtr5g022560, Medtr7g111050, Medtr7g111060

C2-class calcium-activated protease (1):
Medtr8g088520

C13-class asparaginyl endopeptidase (6):
Medtr1g016780, Medtr7g075310, Medtr4g101730, Medtr7g079140, Medtr7g032230, Medtr3g104120

C15-class pyrrolidone-carboxylate (2):
Medtr8g065050, Medtr1g084740

C26-class gamma-glutamyl (3):
Medtr5g083210, Medtr4g093250, Medtr2g009720

C50-class protease separase (2):
Medtr2g007790, Medtr7g023120

C97-class (12):
Medtr1g013110, Medtr1g022015, Medtr1g034490, Medtr1g100100, Medtr2g054770, Medtr3g106240, Medtr4g008530, Medtr4g100500, Medtr4g113720, Medtr5g013040, Medtr6g048290, Medtr7g058510

MapMan bin: Protein homeostasis > proteolysis > cysteine-type peptidase activities
Identifier: 19.4.1
Parent bin: Protein homeostasis > proteolysis
Child terms with annotated genes: Protein homeostasis > proteolysis > cysteine-type peptidase activities > C1-class protease (Papain) (30); Protein homeostasis > proteolysis > cysteine-type peptidase activities > C2-class calcium-activated protease (Phytocalpain) (1); Protein homeostasis > proteolysis > cysteine-type peptidase activities > C13-class asparaginyl endopeptidase (Legumain) (6); Protein homeostasis > proteolysis > cysteine-type peptidase activities > C15-class pyrrolidone-carboxylate peptidase (2); Protein homeostasis > proteolysis > cysteine-type peptidase activities > C26-class gamma-glutamyl peptidase (3); Protein homeostasis > proteolysis > cysteine-type peptidase activities > C50-class protease separase (AESP) (2); Protein homeostasis > proteolysis > cysteine-type peptidase activities > C97-class peptidase (PPPDE) (12)
